MapMan bin: RNA processing > organelle machinery > ribonuclease activities > endoribonuclease (YbeY)
Species: Lupinus albus
Database: MapMan bin assignment (PLAZA 5.0)
Identifier: 16.11.1.9
Parent bin: RNA processing > organelle machinery > ribonuclease activities

Genes assigned to this bin (1):
- Lalb_Chr22g0360911
